Organism: Syntrophus aciditrophicus SB, genome GCF_000013405.1 (Thermodesulfobacteriota); 14 of 20 orthologous groups of one pathway present.

- PurF, Glutamine phosphoribosylpyrophosphate amidotransferase (COG0034; EC 2.4.2.14): SYN_RS07625 (WP_011417501.1, 465 aa), SYN_RS08145 (WP_011417610.1, 315 aa), SYN_RS14350 (WP_011418948.1, 470 aa)
- PurD, Phosphoribosylamine-glycine ligase (COG0151; EC 6.3.4.13): SYN_RS03455 (WP_041584677.1, 444 aa)
- PurN, Folate-dependent phosphoribosylglycinamide formyltransferase (COG0299; EC 2.1.2.2): SYN_RS07730 (WP_041584867.1, 221 aa)
- PurL1, Phosphoribosylformylglycinamidine (FGAM) synthase, synthetase domain (COG0046; EC 6.3.5.3): SYN_RS01735 (WP_011416272.1, 993 aa)
- PurL2, Phosphoribosylformylglycinamidine (FGAM) synthase, glutamine amidotransferase domain (COG0047; EC 6.3.5.3): SYN_RS01740 (WP_041584602.1, 274 aa)
- PurM, Phosphoribosylaminoimidazole (AIR) synthetase (COG0150; EC 6.3.3.1): SYN_RS07725 (WP_011417521.1, 347 aa)
- PurE, Phosphoribosylcarboxyaminoimidazole (NCAIR) mutase (COG0041; EC 5.4.99.18): SYN_RS03445 (WP_011416635.1, 171 aa)
- PurC, Phosphoribosylaminoimidazole-succinocarboxamide (SAICAR) synthase (COG0152; EC 6.3.2.6): SYN_RS04495 (WP_011416862.1, 294 aa), SYN_RS05435 (WP_011417060.1, 238 aa)
- PurB, Adenylosuccinate lyase (COG0015; EC 4.3.2.2): SYN_RS05815 (WP_011417137.1, 432 aa)
- PurH, Phosphoribosylaminoimidazolecarboxamide formyltransferase (AICAR transformylase) (COG0138; EC 2.1.2.3): SYN_RS03450 (WP_041584676.1, 523 aa), SYN_RS14345 (WP_011418947.1, 1069 aa)
- PurA, Adenylosuccinate synthase (COG0104; EC 6.3.4.4): SYN_RS05535 (WP_041584774.1, 432 aa)
- GuaB, IMP dehydrogenase/GMP reductase (COG0516; EC 1.1.1.205): SYN_RS07685 (WP_011417512.1, 486 aa)
- GuaA1, GMP synthase, glutamine amidotransferase domain (COG0518; EC 6.3.5.2): SYN_RS14340 (WP_011418946.1, 510 aa)
- GuaA2, GMP synthase, PP-ATPase domain/subunit (COG0519; EC 6.3.5.2): SYN_RS14340 (WP_011418946.1, 510 aa)
Not found in this genome: PurT (COG0027), PurU (COG0788), PurS (COG1828), PurK (COG0026), PurP (COG1759), PurO (COG3363)

Pathway or system: Purine biosynthesis.
